A KEGG organism pathway
Organism: Thiomicrolovo zhangzhouensis (Prokaryotes > Bacteria > Campylobacterota > Thiomicrolovo)
Derived from the reference map by orthology, which does not show that the pathway is active here.
Only part of this genome's gene assignments is listed here.

[Interactions and regulation (reference wiring, genes placed by orthology)]
- beta-Lactam antibiotics inhibits mrdA.

[Genes]
- mrdA (WCX18_06400): penicillin-binding protein 2 [K05515; EC 3.4.16.4]

The pathway described above: beta-Lactam resistance - Thiomicrolovo zhangzhouensis
KEGG pathway tzh01501
Class: Human Diseases > Drug resistance: antimicrobial
